NAD(+) biosynthesis in Megalodesulfovibrio gigas DSM 1382 = ATCC 19364

Class: Cofactor biosynthesis. Proteins placed by automatic annotation (unreviewed entries).

Sub-pathway: deamido-NAD(+) from nicotinate D-ribonucleotide
Step 1 of 1: nicotinate-nucleotide adenylyltransferase (EC 2.7.7.18). Genes: nadD (DGI_0085, T2G6W4)
  nicotinate beta-D-ribonucleotide + ATP + H(+) = deamido-NAD(+) + diphosphate [RHEA:22860]

Sub-pathway: NAD(+) from deamido-NAD(+) (L-Gln route)
Step 1 of 1: NAD(+) synthase (glutamine-hydrolyzing) (EC 6.3.5.1). Genes: nadE (DGI_0316, T2G7I1)
  deamido-NAD(+) + L-glutamine + ATP + H2O = L-glutamate + AMP + diphosphate + NAD(+) + H(+) [RHEA:24384]

Sub-pathway: iminoaspartate from L-aspartate (oxidase route)
Step 1 of 1: L-aspartate oxidase (EC 1.4.3.16). Genes: DGI_1059 (T2G9S7)
  L-aspartate + O2 = iminosuccinate + H2O2 [RHEA:25876]

Not placed at a step:
Other members. Genes: nadA (DGI_2253, T2GCI1), DGI_2252 (T2GDM5)
